Cofactor and Prosthetic Group Biosynthesis in Aestuariimicrobium kwangyangense DSM 21549
Subsystem of EMBL GEMs Aestuariimicrobium kwangyangense DSM 21549, a genome-scale metabolic model of Aestuariimicrobium kwangyangense DSM 21549. It holds 115 reactions and 96 genes.
The model file names no subsystems; reactions are grouped by the subsystem or pathway that their identifiers have in BiGG, VMH, KEGG or MetaCyc, so a group may be only a fragment of its pathway.

reaction | equation | compartment | EC | gene rule | PMID
ADCS: 4-amino-4-deoxychorismate synthase | Chorismate + L-Glutamine -> 4-amino-4-deoxychorismate + L-Glutamate | cytosol | 2.6.1.85 | WP_084707623.1 | -
ADCL: 4-aminobenzoate synthase | 4-amino-4-deoxychorismate -> 4-Aminobenzoate + H+ + Pyruvate | cytosol | 4.1.3.38 | WP_022908796.1 or WP_022910296.1 or WP_084707623.1 | -
DHPS2: Dihydropteroate synthase | 4-Aminobenzoate + 6-hydroxymethyl-dihydropterin pyrophosphate -> Dihydropteroate + Diphosphate | cytosol | 2.5.1.15 | WP_051139842.1 | -
DHFS: Dihydrofolate synthase | ATP + Dihydropteroate + L-Glutamate -> ADP + 7,8-Dihydrofolate + H+ + Phosphate | cytosol | 6.3.2.17 | WP_022910930.1 | -
DHFR: Dihydrofolate reductase | 7,8-Dihydrofolate + H+ + NADPH <-> NADP+ + 5,6,7,8-Tetrahydrofolate | cytosol | 1.5.1.3 | - | -
DXPS: 1-deoxy-D-xylulose 5-phosphate synthase | Glyceraldehyde 3-phosphate + H+ + Pyruvate -> CO2 + 1-deoxy-D-xylulose 5-phosphate | cytosol | 2.2.1.7 | WP_022910062.1 | -
DXPRIi: 1-deoxy-D-xylulose reductoisomerase | 1-deoxy-D-xylulose 5-phosphate + H+ + NADPH -> 2-C-methyl-D-erythritol 4-phosphate + NADP+ | cytosol | 1.1.1.267 | WP_026377857.1 | -
MEPCT: 2-C-methyl-D-erythritol 4-phosphate cytidylyltransferase | 2-C-methyl-D-erythritol 4-phosphate + CTP + H+ -> 4-(cytidine 5'-diphospho)-2-C-methyl-D-erythritol + Diphosphate | cytosol | 2.7.7.60 | WP_022909404.1 | -
CDPMEK: 4-(cytidine 5'-diphospho)-2-C-methyl-D-erythritol kinase | 4-(cytidine 5'-diphospho)-2-C-methyl-D-erythritol + ATP -> 2-phospho-4-(cytidine 5'-diphospho)-2-C-methyl-D-erythritol + ADP + H+ | cytosol | 2.7.1.148 | WP_026377764.1 | -
MECDPS: 2-C-methyl-D-erythritol 2,4-cyclodiphosphate synthase | 2-phospho-4-(cytidine 5'-diphospho)-2-C-methyl-D-erythritol -> 2-C-methyl-D-erythritol 2,4-cyclodiphosphate + CMP | cytosol | 4.6.1.12 | WP_022909405.1 | -
MECDPDH2: 2C-methyl-D-erythritol 2,4 cyclodiphosphate dehydratase | 2-C-methyl-D-erythritol 2,4-cyclodiphosphate + NADH -> 1-hydroxy-2-methyl-2-(E)-butenyl 4-diphosphate + H2O + NAD+ | cytosol | - | WP_022909844.1 | -
DMPPS: 1-hydroxy-2-methyl-2-(E)-butenyl 4-diphosphate reductase (dmpp) | H+ + 1-hydroxy-2-methyl-2-(E)-butenyl 4-diphosphate + NADH -> Dimethylallyl diphosphate + H2O + NAD+ | cytosol | 1.17.1.2 | WP_022909553.1 or WP_026377833.1 | -
DMATT: Dimethylallyltranstransferase | Dimethylallyl diphosphate + Isopentenyl diphosphate -> Geranyl diphosphate + Diphosphate | cytosol | 2.5.1.1 | WP_022909715.1 | -
GRTT: Geranyltranstransferase | Geranyl diphosphate + Isopentenyl diphosphate -> Farnesyl diphosphate + Diphosphate | cytosol | 2.5.1.10 | WP_022909258.1 or WP_022909546.1 or WP_022909715.1 | -
OCTDPS: Octaprenyl pyrophosphate synthase | Farnesyl diphosphate + 5 Isopentenyl diphosphate -> All-trans-Octaprenyl diphosphate + 5 Diphosphate | cytosol | 2.5.1.90 | WP_022910975.1 | -
DHNAOT: 1,4-dihydroxy-2-naphthoate octaprenyltransferase | 1,4-Dihydroxy-2-naphthoate + All-trans-Octaprenyl diphosphate -> 2-Demethylmenaquinone 8 + CO2 + H+ + Diphosphate | cytosol | - | WP_022911001.1 | -
IPDDI: Isopentenyl-diphosphate D-isomerase | Isopentenyl diphosphate <-> Dimethylallyl diphosphate | cytosol | 5.3.3.2 | WP_022909256.1 | -
IPDPS: 1-hydroxy-2-methyl-2-(E)-butenyl 4-diphosphate reductase (ipdp) | H+ + 1-hydroxy-2-methyl-2-(E)-butenyl 4-diphosphate + NADH -> H2O + Isopentenyl diphosphate + NAD+ | cytosol | 1.17.1.2 | WP_022909553.1 or WP_026377833.1 | -
PDX5PS: Pyridoxine 5'-phosphate synthase | 1-deoxy-D-xylulose 5-phosphate + NAD+ + O-Phospho-4-hydroxy-L-threonine -> CO2 + H+ + 2 H2O + NADH + Pyridoxine 5'-phosphate + Phosphate | cytosol | - | - | -
PDX5POi: Pyridoxine 5'-phosphate oxidase | O2 + Pyridoxine 5'-phosphate -> Hydrogen peroxide + Pyridoxal 5'-phosphate | cytosol | 1.4.3.5 | WP_084707677.1 | -
ALATA_D2: D-alanine transaminase | D-Alanine + Pyridoxal 5'-phosphate -> Pyridoxamine 5'-phosphate + Pyruvate | cytosol | - | WP_022909408.1 | -
HYPOE: Hypothetical enyme | H2O + Pyridoxamine 5'-phosphate -> Phosphate + Pyridoxamine | cytosol | 3.1.3.74 | WP_022909161.1 | -
PYDAMK: Pyridoxamine kinase | ATP + Pyridoxamine -> ADP + H+ + Pyridoxamine 5'-phosphate | cytosol | 2.7.1.35 | WP_084707719.1 | -
PYAM5PO: Pyridoxamine 5'-phosphate oxidase | H2O + O2 + Pyridoxamine 5'-phosphate -> Hydrogen peroxide + Ammonium + Pyridoxal 5'-phosphate | cytosol | 1.4.3.5 | WP_084707677.1 | -
ALATA_L2: Alanine transaminase | L-Alanine + Pyridoxal 5'-phosphate -> Pyridoxamine 5'-phosphate + Pyruvate | cytosol | - | WP_022909408.1 | -
PYDXPP: Pyridoxal 5-phosphate phosphatase | H2O + Pyridoxal 5'-phosphate -> Phosphate + Pyridoxal | cytosol | 3.1.3.74 | WP_022909149.1 or WP_022909161.1 or WP_026378053.1 or WP_084707719.1 | -
PYDXK: Pyridoxal kinase | ATP + Pyridoxal -> ADP + H+ + Pyridoxal 5'-phosphate | cytosol | 2.7.1.35 | WP_084707719.1 | -
PDXPP: Pyridoxine 5-phosphate phosphatase | H2O + Pyridoxine 5'-phosphate -> Phosphate + Pyridoxine | cytosol | 3.1.3.74 | WP_022909149.1 or WP_022909161.1 or WP_084707719.1 | -
PYDXNK: Pyridoxine kinase | ATP + Pyridoxine -> ADP + H+ + Pyridoxine 5'-phosphate | cytosol | 2.7.1.35 | WP_084707719.1 | -
THZPSN: Thiazole phosphate synthesis | ATP + L-Cysteine + 1-deoxy-D-xylulose 5-phosphate + L-Tyrosine -> 4-Methyl-5-(2-phosphoethyl)-thiazole + L-Alanine + AMP + CO2 + H+ + H2O + Diphosphate + 4-Hydroxy-benzyl alcohol | cytosol | - | - | -
TMPPP: Thiamine-phosphate diphosphorylase | 2-Methyl-4-amino-5-hydroxymethylpyrimidine diphosphate + 4-Methyl-5-(2-phosphoethyl)-thiazole + H+ -> Diphosphate + Thiamin monophosphate | cytosol | 2.5.1.3 | WP_022908934.1 or WP_022909713.1 | -
TMPK: Thiamine-phosphate kinase | ATP + Thiamin monophosphate -> ADP + Thiamine diphosphate | cytosol | 2.7.4.16 | WP_022909986.1 | -
OXGDC2: 2-oxoglutarate decarboxylase | 2-Oxoglutarate + H+ + Thiamine diphosphate -> CO2 + Succinate semialdehyde-thiamin diphosphate anion | cytosol | 4.1.1.71 | WP_084707829.1 | -
SHCHCS2: 2-succinyl-6-hydroxy-2,4-cyclohexadiene 1-carboxylate synthase | Isochorismate + Succinate semialdehyde-thiamin diphosphate anion -> 2-Succinyl-6-hydroxy-2,4-cyclohexadiene-1-carboxylate + Pyruvate + Thiamine diphosphate | cytosol | - | WP_084707829.1 | -
SUCBZS: O-succinylbenzoate-CoA synthase | 2-Succinyl-6-hydroxy-2,4-cyclohexadiene-1-carboxylate -> H2O + O-Succinylbenzoate | cytosol | 4.2.1.113 | WP_084707854.1 | -
SUCBZL: O-succinylbenzoate-CoA ligase | ATP + CoA + O-Succinylbenzoate -> AMP + Diphosphate + O-Succinylbenzoyl-CoA | cytosol | 6.2.1.26 | WP_022911002.1 | -
NPHS: Naphthoate synthase | O-Succinylbenzoyl-CoA -> CoA + 1,4-Dihydroxy-2-naphthoate | cytosol | 4.1.3.36 | WP_022909194.1 | -
THMDP: Acidphosphatase | 2 H2O + Thiamine diphosphate -> H+ + 2 Phosphate + Thiamin | cytosol | 3.1.3.2 | - | -
TMK: Thiamine kinase | ATP + Thiamin -> ADP + H+ + Thiamin monophosphate | cytosol | 2.7.1.89 | WP_022910129.1 | -
GLUTRS: Glutamyl-tRNA synthetase | ATP + L-Glutamate + TRNA (Glu) -> AMP + L-Glutamyl-tRNA(Glu) + Diphosphate | cytosol | 6.1.1.24 | WP_022909943.1 or WP_026378082.1 | -
GLUTRR: Glutamyl-tRNA reductase | L-Glutamyl-tRNA(Glu) + H+ + NADPH -> L-Glutamate 1-semialdehyde + NADP+ + TRNA (Glu) | cytosol | 1.2.1.70 | WP_022911141.1 | -
G1SAT: Glutamate-1-semialdehyde aminotransferase | L-Glutamate 1-semialdehyde <-> 5-Amino-4-oxopentanoate | cytosol | 5.4.3.8 | WP_022911137.1 | -
PPBNGS: Porphobilinogen synthase | 2 5-Amino-4-oxopentanoate -> H+ + 2 H2O + Porphobilinogen | cytosol | 4.2.1.24 | WP_026378208.1 | -
HMBS: Hydroxymethylbilane synthase | H2O + 4 Porphobilinogen -> Hydroxymethylbilane + 4 Ammonium | cytosol | 4.3.1.8 | WP_022911140.1 | -
UPP3S: Uroporphyrinogen-III synthase | Hydroxymethylbilane -> H2O + Uroporphyrinogen III | cytosol | 4.2.1.75 | WP_022909199.1 or WP_084707845.1 | -
UPP3MT: Uroporphyrinogen methyltransferase | 2 S-Adenosyl-L-methionine + Uroporphyrinogen III -> 2 S-Adenosyl-L-homocysteine + Dihydrosirohydrochlorin + H+ | cytosol | 2.1.1.107 | WP_022909199.1 or WP_084707584.1 | -
SHCHD2: Sirohydrochlorin dehydrogenase (NAD) | Dihydrosirohydrochlorin + NAD+ -> H+ + NADH + Sirohydrochlorin | cytosol | 1.3.1.76 | WP_084707584.1 | -
SHCHF: Sirohydrochlorin ferrochelatase | Fe2+ + Sirohydrochlorin -> 3 H+ + Siroheme | cytosol | 4.99.1.4 | WP_084707584.1 | -
SHCHD3 | Dihydrosirohydrochlorin + NAD+ -> H+ + NADH + Sirohydrochlorin 2 | cytosol | - | WP_084707584.1 | -
UPPDC1: Uroporphyrinogen decarboxylase (uroporphyrinogen III) | 4 H+ + Uroporphyrinogen III -> 4 CO2 + Coproporphyrinogen III | cytosol | 4.1.1.37 | WP_022910065.1 | -
CPPPGO: Coproporphyrinogen oxidase (O2 required) | Coproporphyrinogen III + 2 H+ + O2 -> 2 CO2 + 2 H2O + Protoporphyrinogen IX | cytosol | 1.3.3.3 | WP_022910561.1 | -
PPPGO: Protoporphyrinogen oxidase (aerobic) | 1.5 O2 + Protoporphyrinogen IX -> 3 H2O + Protoporphyrin | cytosol | 1.3.3.4 | WP_026378018.1 or WP_084707598.1 | -
FCLT: Ferrochelatase | Fe2+ + Protoporphyrin -> 2 H+ + Protoheme | cytosol | 4.99.1.1 | WP_084707707.1 | -
OHPBAT: O-Phospho-4-hydroxy-L-threonine:2-oxoglutarate aminotransferase | L-Glutamate + 2-Oxo-3-hydroxy-4-phosphobutanoate <-> 2-Oxoglutarate + O-Phospho-4-hydroxy-L-threonine | cytosol | 2.6.1.52 | WP_022909456.1 | -
AMPMS: 4-amino-2-methyl-5-phosphomethylpyrimidine synthetase | 5-amino-1-(5-phospho-D-ribosyl)imidazole + H2O -> 4-Amino-2-methyl-5-phosphomethylpyrimidine + 2 Formate + 4 H+ | cytosol | - | WP_022908931.1 | -
PMPK: Phosphomethylpyrimidine kinase | 4-Amino-2-methyl-5-phosphomethylpyrimidine + ATP -> 2-Methyl-4-amino-5-hydroxymethylpyrimidine diphosphate + ADP | cytosol | 2.7.4.7 | WP_022908930.1 | -
2MAHMP: 2-Methyl-4-amino-5-hydroxymethylpyrimidine diphosphatase | 2-Methyl-4-amino-5-hydroxymethylpyrimidine diphosphate + H2O -> 4-Amino-2-methyl-5-phosphomethylpyrimidine + H+ + Phosphate | cytosol | - | WP_026378053.1 | -
AMPMS2: 4-amino-2-methyl-5-phosphomethylpyrimidine synthetase | 5-amino-1-(5-phospho-D-ribosyl)imidazole + H2O + NAD+ -> 4-Amino-2-methyl-5-phosphomethylpyrimidine + 2 Formate + 3 H+ + NADH | cytosol | - | WP_022908931.1 | -
BTS3r: Biotin synthase | Dethiobiotin + 2 Sulfur <-> Biotin + Hydrogen sulfide | cytosol | 2.8.1.6 | WP_022909023.1 | -
CBIAT: Cobinamide adenyltransferase | ATP + Cobinamide + H+ <-> Adenosyl cobinamide + Inorganic triphosphate | cytosol | 2.5.1.17 | WP_022908910.1 | -
CBLAT: Cob(I)alamin adenosyltransferase | ATP + Cob(I)alamin + H+ <-> Adenosylcobalamin + Inorganic triphosphate | cytosol | 2.5.1.17 | WP_022908910.1 | -
CBIAT_DELETE: Cobinamide adenyltransferase | ATP + Cobinamide + H2O -> Adenosyl cobinamide + Phosphate + Diphosphate | cytosol | - | - | -
CBLAT_DELETE: Cob(I)alamin adenosyltransferase | ATP + Cob(I)alamin + H2O -> Adenosylcobalamin + Phosphate + Diphosphate | cytosol | 2.5.1.17 | - | -
CPMPS: Cyclic pyranopterin monophosphate synthase | GTP + H2O -> Cyclic pyranopterin monophosphate + Diphosphate | cytosol | 4.1.99.18 | WP_022909177.1 and WP_022909189.1 | -
MPTS: Molybdopterin synthase | Cyclic pyranopterin monophosphate + Cu2+ + 2 MoaD Protein with thiocarboxylate -> 5 H+ + 2 MoaD Protein with carboxylate + Molybdopterin | cytosol | - | - | -
MPTSS: Molybdopterin synthase sulfurylase | ATP + H+ + MoaD Protein with carboxylate -> MoaD Protein with bound AMP + Diphosphate | cytosol | - | - | -
MOADSUx: MoaD sulfuration (nadh, assumed) | IscS with bound sulfur + MoaD Protein with bound AMP + NADH -> AMP + IscS sulfur acceptor protein + MoaD Protein with thiocarboxylate + NAD+ | cytosol | - | - | -
ICYSDS: ISC Cysteine desulfuration | L-Cysteine + IscS sulfur acceptor protein -> L-Alanine + IscS with bound sulfur | cytosol | - | WP_022910346.1 | -
MPTAT: Molybdopterin adenylyltransferase | ATP + H+ + Molybdopterin -> Adenylated molybdopterin + Diphosphate | cytosol | 2.7.7.75 | WP_022909176.1 | -
BMOCOS: Bis-molybdenum cofactor synthase | Molybdenum cofactor + Adenylated molybdopterin -> AMP + Bis-molybdenum cofactor + Cu2+ | cytosol | - | WP_026377755.1 or WP_051139677.1 | -
BMOGDS1: Bis-molybdopterin guanine dinucleotide synthase (single GDP) | Bis-molybdenum cofactor + GTP + H+ -> Bis-molybdopterin mono-guanine dinucleotide + Diphosphate | cytosol | - | WP_022909187.1 | -
BMOGDS2: Bis-molybdopterin guanine dinucleotide synthase | Bis-molybdopterin mono-guanine dinucleotide + GTP + H+ -> Bis-molybdopterin guanine dinucleotide + Diphosphate | cytosol | - | WP_022909187.1 | -
MOCOS: Molybdenum cofactor synthase | 2 H+ + Molybdate + Adenylated molybdopterin -> AMP + Cu2+ + H2O + Molybdenum cofactor | cytosol | - | WP_026377755.1 or WP_051139677.1 | -
DB4PS: 3,4-Dihydroxy-2-butanone-4-phosphate synthase | D-Ribulose 5-phosphate -> 3,4-dihydroxy-2-butanone 4-phosphate + Formate + H+ | cytosol | 4.1.99.12 | WP_022909025.1 | -
RBFSa: Riboflavin synthase | 4-(1-D-Ribitylamino)-5-aminouracil + 3,4-dihydroxy-2-butanone 4-phosphate -> 6,7-Dimethyl-8-(1-D-ribityl)lumazine + 2 H2O + Phosphate | cytosol | 2.5.1.78 | WP_022909024.1 and WP_022909026.1 | -
RBFSb: Riboflavin synthase | 2 6,7-Dimethyl-8-(1-D-ribityl)lumazine -> 4-(1-D-Ribitylamino)-5-aminouracil + Riboflavin | cytosol | 2.5.1.9 | WP_022909026.1 or (WP_022909024.1 and WP_022909026.1) | -
RBFK: Riboflavin kinase | ATP + Riboflavin -> ADP + FMN + H+ | cytosol | 2.7.1.26 | WP_051139723.1 or WP_084707698.1 | -
FMNAT: FMN adenylyltransferase | ATP + FMN + H+ -> FAD + Diphosphate | cytosol | 2.7.7.2 | WP_084707698.1 | -
FMNRx: FMN reductase | FMN + H+ + NADH -> Reduced FMN + NAD+ | cytosol | 1.5.1.42 | WP_022908738.1 or WP_022908741.1 or WP_084707567.1 | -
FMNRx2: FMN reductase | FMN + H+ + NADPH -> Reduced FMN + NADP+ | cytosol | 1.5.1.39 | WP_022908738.1 or WP_022908741.1 | -
E4PD: Erythrose 4-phosphate dehydrogenase | D-Erythrose 4-phosphate + H2O + NAD+ <-> 4-Phospho-D-erythronate + 2 H+ + NADH | cytosol | 1.2.1.72 | - | -
PERD: Erythronate 4-phosphate (4per) dehydrogenase | 4-Phospho-D-erythronate + NAD+ <-> H+ + NADH + 2-Oxo-3-hydroxy-4-phosphobutanoate | cytosol | 1.1.1.290 | - | -
FADRx: FAD reductase | FAD + H+ + NADH -> FADH2 + NAD+ | cytosol | 1.5.1.45 | WP_022908933.1 | -
GDPDPK: GDP diphosphokinase | ATP + GDP -> AMP + H+ + Guanosine 3',5'-bis(diphosphate) | cytosol | 2.7.6.5 | - | -
PPGPPDP: Guanosine-3',5'-bis(diphosphate) 3'-diphosphatase | H2O + Guanosine 3',5'-bis(diphosphate) -> GDP + Diphosphate | cytosol | 3.1.7.2 | WP_084707681.1 | -
GTHOr: Glutathione oxidoreductase | Oxidized glutathione + H+ + NADPH <-> 2 Reduced glutathione + NADP+ | cytosol | 1.8.1.7 | WP_022911130.1 or WP_026377968.1 | -
FALGTHLs: Formaldehyde glutathione ligase (spontaneous) | Formaldehyde + Reduced glutathione <-> Hydroxymethylglutathione | cytosol | 4.4.1.22 | none (spontaneous) | -
FALDH2: Formaldehyde dehydrogenase | Hydroxymethylglutathione + NAD+ <-> S-Formylglutathione + H+ + NADH | cytosol | 1.1.1, 1.1.1.284 | WP_022911023.1 | -
SFGTHi: S-Formylglutathione hydralase | S-Formylglutathione + H2O -> Formate + Reduced glutathione + H+ | cytosol | 3.1.2.12 | WP_022909246.1 | -
GTPCI: GTP cyclohydrolase I | GTP + H2O -> 2-Amino-4-hydroxy-6-(erythro-1,2,3-trihydroxypropyl)dihydropteridine triphosphate + Formate + H+ | cytosol | 3.5.4.16 | WP_022911194.1 | -
DNTPPA: Dihydroneopterin triphosphate pyrophosphatase | 2-Amino-4-hydroxy-6-(erythro-1,2,3-trihydroxypropyl)dihydropteridine triphosphate + H2O -> Dihydroneopterin monophosphate + H+ + Diphosphate | cytosol | 3.6.1.67 | WP_022908713.1 or WP_022908885.1 or WP_022909934.1 or WP_040438166.1 or WP_084707682.1 | -
DNMPPA: Dihydroneopterin monophosphate dephosphorylase | Dihydroneopterin monophosphate + H2O -> Dihydroneopterin + Phosphate | cytosol | 3.6.1.- | WP_022908713.1 or WP_022908885.1 or WP_026378171.1 or WP_084707682.1 | -
DHNPA2r: Dihydroneopterin aldolase reversible | Dihydroneopterin <-> 6-hydroxymethyl dihydropterin + Glycolaldehyde | cytosol | 4.1.2.25 | WP_084707862.1 | -
HPPK2: 6-hydroxymethyl-dihydropterin pyrophosphokinase | 6-hydroxymethyl dihydropterin + ATP -> 6-hydroxymethyl-dihydropterin pyrophosphate + AMP + H+ | cytosol | 2.7.6.3 | WP_022911191.1 | -
GTPCII2: GTP cyclohydrolase II (25drapp) | GTP + 3 H2O -> 2,5-Diamino-6-(ribosylamino)-4-(3H)-pyrimidinone 5'-phosphate + Formate + 2 H+ + Diphosphate | cytosol | 3.5.4.25 | WP_022909025.1 | -
DHPPDA2: Diaminohydroxyphosphoribosylaminopryrimidine deaminase (25drapp) | 2,5-Diamino-6-(ribosylamino)-4-(3H)-pyrimidinone 5'-phosphate + H+ + H2O -> 5-Amino-6-(5'-phosphoribosylamino)uracil + Ammonium | cytosol | 3.5.4.26 | WP_051139667.1 | -
APRAUR: 5-amino-6-(5-phosphoribosylamino)uracil reductase | 5-Amino-6-(5'-phosphoribosylamino)uracil + H+ + NADPH -> 5-Amino-6-(5'-phosphoribitylamino)uracil + NADP+ | cytosol | 1.1.1.193 | WP_022910926.1 | -
PMDPHT: Pyrimidine phosphatase | 5-Amino-6-(5'-phosphoribitylamino)uracil + H2O -> 4-(1-D-Ribitylamino)-5-aminouracil + Phosphate | cytosol | 3.1.3.- | - | -
GTPDPK: GTP diphosphokinase | ATP + GTP -> AMP + Guanosine 3'-diphosphate 5'-triphosphate + H+ | cytosol | 2.7.6.5 | WP_026377993.1 | -
GDPTPDP: Guanosine 3'-diphosphate 5'-triphosphate 3'-diphosphatase | Guanosine 3'-diphosphate 5'-triphosphate + H2O -> GTP + Diphosphate | cytosol | 3.1.7.2 | WP_084707681.1 | -
HETZK: Hydroxyethylthiazole kinase | 4-Methyl-5-(2-hydroxyethyl)-thiazole + ATP -> 4-Methyl-5-(2-phosphoethyl)-thiazole + ADP + H+ | cytosol | 2.7.1.50 | WP_022908933.1 | -
HMPK1: Hydroxymethylpyrimidine kinase (ATP) | 4-Amino-5-hydroxymethyl-2-methylpyrimidine + ATP -> 4-Amino-2-methyl-5-phosphomethylpyrimidine + ADP + H+ | cytosol | 2.7.1.49 | WP_022908930.1 or WP_084707719.1 | -
ICHORS: Isochorismate synthase | Chorismate <-> Isochorismate | cytosol | 5.4.4.2 | WP_022910992.1 | -
MOHMT: 3-methyl-2-oxobutanoate hydroxymethyltransferase | 3-Methyl-2-oxobutanoate + H2O + 5,10-Methylenetetrahydrofolate -> 2-Dehydropantoate + 5,6,7,8-Tetrahydrofolate | cytosol | 2.1.2.11 | - | -
DPR: 2-dehydropantoate 2-reductase | 2-Dehydropantoate + H+ + NADPH -> NADP+ + (R)-Pantoate | cytosol | 1.1.1.169 | WP_026377890.1 | -
PANTS: Pantothenate synthase | Beta-Alanine + ATP + (R)-Pantoate -> AMP + H+ + (R)-Pantothenate + Diphosphate | cytosol | 6.3.2.1 | WP_084707724.1 | -
PNTK: Pantothenate kinase | ATP + (R)-Pantothenate -> D-4'-Phosphopantothenate + ADP + H+ | cytosol | 2.7.1.33 | WP_022910727.1 | -
NADDP: NAD diphosphatase | H2O + NAD+ -> AMP + 2 H+ + NMN | cytosol | 3.6.1.9 | WP_022910893.1 or WP_051139735.1 | -
NMNAT: Nicotinamide-nucleotide adenylyltransferase | ATP + H+ + NMN -> NAD+ + Diphosphate | cytosol | 2.7.7.18 | - | -
NADK: NAD kinase | ATP + NAD+ -> ADP + H+ + NADP+ | cytosol | 2.7.1.23 | WP_022909930.1 | -
NNAM: Nicotinamidase | H2O + Nicotinamide -> Nicotinate + Ammonium | cytosol | 3.5.1.19 | WP_022910846.1 | -
PPCDC: Phosphopantothenoylcysteine decarboxylase | N-((R)-4-Phosphopantothenoyl)-L-cysteine + H+ -> CO2 + Pantetheine 4'-phosphate | cytosol | 4.1.1.36 | - | -
PTPATi: Pantetheine-phosphate adenylyltransferase | ATP + H+ + Pantetheine 4'-phosphate -> Dephospho-CoA + Diphosphate | cytosol | 2.7.7.3 | WP_022909867.1 | -
DPCOAK: Dephospho-CoA kinase | ATP + Dephospho-CoA -> ADP + CoA + H+ | cytosol | 2.7.1.24 | WP_051139643.1 | -
RNMK: Ribosylnicotinamide kinase | ATP + N Ribosylnicotinamide C11H15N2O5 -> ADP + H+ + NMN | cytosol | 2.7.1.22 | WP_022909274.1 | -

Genes: WP_026378053.1, WP_022908796.1, WP_022910296.1, WP_084707623.1, WP_022909408.1, WP_022908931.1, WP_022910926.1, WP_026377755.1, WP_051139677.1, WP_022909187.1, WP_022909023.1, WP_022908910.1, WP_026377764.1, WP_022909177.1, WP_022909189.1, WP_022910561.1, WP_022909025.1, WP_022910930.1, WP_022911001.1, WP_084707862.1, WP_051139667.1, WP_051139842.1, WP_022909715.1, WP_022909553.1, WP_026377833.1, WP_022908713.1, WP_022908885.1, WP_026378171.1, WP_084707682.1, WP_022909934.1, WP_040438166.1, WP_051139643.1, WP_026377890.1, WP_026377857.1, WP_022910062.1, WP_022908933.1, WP_022911023.1, WP_084707707.1, WP_084707698.1, WP_022908738.1, WP_022908741.1, WP_084707567.1, WP_022911137.1, WP_084707681.1, WP_022911141.1, WP_022909943.1, WP_026378082.1, WP_022909258.1, WP_022909546.1, WP_022911130.1, WP_026377968.1, WP_022911194.1, WP_026377993.1, WP_022911140.1, WP_022908930.1, WP_084707719.1, WP_022911191.1, WP_022909161.1, WP_022910992.1, WP_022910346.1, WP_022909256.1, WP_022909844.1, WP_022909405.1, WP_022909404.1, WP_022909176.1, WP_022910893.1, WP_051139735.1, WP_022909930.1, WP_022910846.1, WP_022909194.1, WP_022910975.1, WP_022909456.1, WP_084707829.1, WP_084707724.1, WP_084707677.1, WP_022909149.1, WP_022910727.1, WP_026378208.1, WP_026378018.1, WP_084707598.1, WP_022909867.1, WP_051139723.1, WP_022909024.1, WP_022909026.1, WP_022909274.1, WP_022909246.1, WP_084707584.1, WP_022911002.1, WP_084707854.1, WP_022910129.1, WP_022909986.1, WP_022908934.1, WP_022909713.1, WP_022909199.1, WP_084707845.1, WP_022910065.1